Pathway: Propanoate metabolism - Salinivibrio kushneri
KEGG pathway sks00640
Organism: Salinivibrio kushneri (Prokaryotes > Bacteria > other Gammaproteobacteria > Salinivibrio)
The steps and any description are KEGG's general ones. This genome's genes are matched to them by orthology.
Class: Metabolism > Carbohydrate metabolism

[Reactions]
Propenoyl-CoA <=> 3-Hydroxypropionyl-CoA. 3-Hydroxypropionyl-CoA <=> Propenoyl-CoA + H2O (R03045, EC 4.2.1.17). Catalysed by 3-hydroxyacyl-CoA dehydrogenase / enoyl-CoA hydratase / 3-hydroxybutyryl-CoA epimerase: fadJ (FCN78_09575); 3-hydroxyacyl-CoA dehydrogenase / enoyl-CoA hydratase / 3-hydroxybutyryl-CoA epimerase / enoyl-CoA isomerase: fadB (FCN78_00075).
Oxaloacetate + Propanoyl-CoA <=> 2-Methylcitrate. 2-Methylcitrate + CoA <=> Propanoyl-CoA + Oxaloacetate + H2O (R00931, EC 2.3.3.5). Catalysed by 2-methylcitrate synthase: prpC (FCN78_05720).
2-Methylcitrate => (Z)-But-2-ene-1,2,3-tricarboxylate. 2-Methylcitrate <=> (Z)-But-2-ene-1,2,3-tricarboxylate + H2O (R04424, EC 4.2.1.79). Catalysed by 2-methylcitrate dehydratase: FCN78_05725.
(Z)-But-2-ene-1,2,3-tricarboxylate <=> (2S,3R)-3-Hydroxybutane-1,2,3-tricarboxylate. (2S,3R)-3-Hydroxybutane-1,2,3-tricarboxylate <=> (Z)-But-2-ene-1,2,3-tricarboxylate + H2O (R04425, EC 4.2.1.99). Catalysed by aconitate hydratase 2 / 2-methylisocitrate dehydratase: acnB (FCN78_02250); aconitate hydratase A / 2-methylisocitrate dehydratase: acnA (FCN78_15130).
(2S,3R)-3-Hydroxybutane-1,2,3-tricarboxylate <=> Succinate. (2S,3R)-3-Hydroxybutane-1,2,3-tricarboxylate <=> Pyruvate + Succinate (R00409, EC 4.1.3.30). Catalysed by isocitrate/methylisocitrate lyase: aceA (FCN78_10195); methylisocitrate lyase: prpB (FCN78_05715).
Propanoyl-CoA <=> Propionyladenylate. Propionyladenylate + CoA <=> AMP + Propanoyl-CoA (R00926, EC 6.2.1.1, 6.2.1.17). Catalysed by acetyl-CoA synthetase: acs (FCN78_12125); propionyl-CoA synthetase: FCN78_05730.
Propionyladenylate <=> Propanoate. ATP + Propanoate <=> Diphosphate + Propionyladenylate (R01354, EC 6.2.1.1, 6.2.1.17). Catalysed by acetyl-CoA synthetase: acs; propionyl-CoA synthetase: FCN78_05730.
Propanoyl phosphate <=> Propanoyl-CoA. Propanoyl-CoA + Orthophosphate <=> Propanoyl phosphate + CoA (R00921, EC 2.3.1.8). Catalysed by phosphate acetyltransferase: FCN78_14620; phosphate acetyltransferase: FCN78_04165.
2-Oxobutanoate <=> Propanoyl-CoA. 2-Oxobutanoate + CoA <=> Propanoyl-CoA + Formate (R06987, EC 2.3.1.54). Catalysed by formate C-acetyltransferase: pflB (FCN78_04225).
Enzyme N6-(dihydrolipoyl)lysine => Enzyme N6-(lipoyl)lysine. Enzyme N6-(dihydrolipoyl)lysine + NAD+ <=> Enzyme N6-(lipoyl)lysine + NADH + H+ (R07618, EC 1.8.1.4). Catalysed by dihydrolipoyl dehydrogenase: FCN78_01205, lpdA (FCN78_02235).
Propanoate <=> Propanoyl phosphate. ATP + Propanoate <=> ADP + Propanoyl phosphate (R01353, EC 2.7.2.1). Catalysed by acetate kinase: FCN78_04170, FCN78_14200, FCN78_14615.
Propenoyl-CoA => Propanoyl-CoA. Propanoyl-CoA + NADP+ <=> Propenoyl-CoA + NADPH + H+ (R00919, EC 1.3.1.-). Catalysed by acrylyl-CoA reductase (NADPH): FCN78_00065.
Acetyl-CoA => Malonyl-CoA. ATP + Acetyl-CoA + HCO3- <=> ADP + Orthophosphate + Malonyl-CoA (R00742, EC 6.4.1.2). Catalysed by acetyl-CoA carboxylase, biotin carboxylase subunit: accC (FCN78_12140); acetyl-CoA carboxylase carboxyl transferase subunit alpha: accA (FCN78_03330); acetyl-CoA carboxylase carboxyl transferase subunit beta: FCN78_09505; acetyl-CoA carboxylase biotin carboxyl carrier protein: FCN78_12135.
Succinate <=> Succinyl-CoA. ATP + Succinate + CoA <=> ADP + Orthophosphate + Succinyl-CoA (R00405, EC 6.2.1.5). Catalysed by succinyl-CoA synthetase alpha subunit: sucD (FCN78_04735); succinyl-CoA synthetase beta subunit: sucC (FCN78_04730).
Glycerone phosphate => Methylglyoxal. Glycerone phosphate <=> Methylglyoxal + Orthophosphate (R01016, EC 4.2.3.3). Catalysed by methylglyoxal synthase: FCN78_05685.
Methylglyoxal => Hydroxyacetone. Methylglyoxal + NADPH + H+ <=> Hydroxyacetone + NADP+ (R02528, EC 1.1.1.-). Catalysed by NADP-dependent alcohol dehydrogenase: FCN78_14055.

[Compounds on the reference map, across all species]
Acetyl-CoA; Succinate; Thiamin diphosphate; Malonyl-CoA; Succinyl-CoA; beta-Alanine; Propanoyl-CoA; 2-Oxobutanoate; Glycerone phosphate; Propanoate; (S)-Lactate; 3-Oxopropanoate; (S)-Lactaldehyde; Propanal; Acrylic acid; Methylglyoxal; Propane-1,2-diol; (S)-Methylmalonyl-CoA; Propynoate; Lactoyl-CoA; Propenoyl-CoA; 3-Hydroxypropanoate; (R)-Methylmalonyl-CoA; Methylmalonate; 2-Methylcitrate; beta-Alanyl-CoA; Propanoyl phosphate; (Z)-But-2-ene-1,2,3-tricarboxylate; (2S,3R)-3-Hydroxybutane-1,2,3-tricarboxylate; Hydroxyacetone; 3-Hydroxypropionyl-CoA; Propane-1-ol; Propionyladenylate; 2-Hydroxybutanoic acid; 3-Oxopropionyl-CoA; (S)-Methylmalonate semialdehyde; Enzyme N6-(lipoyl)lysine; Enzyme N6-(dihydrolipoyl)lysine; 2-(alpha-Hydroxypropyl)thiamine diphosphate; Enzyme N6-(S-propyldihydrolipoyl)lysine; 2-Methyl-trans-aconitate

[Modules complete in this genome]
Methylcitrate cycle (M00982)

[Related pathways]
Glycolysis / Gluconeogenesis; Citrate cycle (TCA cycle); Glycine, serine and threonine metabolism; Cysteine and methionine metabolism; Valine, leucine and isoleucine degradation; beta-Alanine metabolism; Pyruvate metabolism; C5-Branched dibasic acid metabolism; Pantothenate and CoA biosynthesis
